Organism: Erigeron canadensis
Source: MapMan bin assignment (PLAZA 5.0)

Genes assigned to this bin (1):
- ECA236G3641

MapMan bin: RNA processing > pre-mRNA splicing > U2-type-intron-specific major spliceosome > U2 small nuclear ribonucleoprotein particle (snRNP) > pre-mRNA splicing factor (SPF30)
Identifier: 16.2.1.2.6
Parent bin: RNA processing > pre-mRNA splicing > U2-type-intron-specific major spliceosome > U2 small nuclear ribonucleoprotein particle (snRNP)
